MapMan bin: Protein translocation > chloroplast > outer envelope TOC translocation system > receptor GTPase (Toc33/Toc34)
Species: Salvia bowleyana
Database: MapMan bin assignment (PLAZA 5.0)
Identifier: 23.1.2.3
Parent bin: Protein translocation > chloroplast > outer envelope TOC translocation system

Genes assigned to this bin (1):
- SalBow1G0855
